MyD88 cascade initiated on plasma membrane

Organism: Saccharomyces cerevisiae
Source: Reactome R-SCE-975871; GO: MyD88-dependent toll-like receptor signaling pathway (GO:0002755)

Inferred computationally, by protein orthology, from the curated human pathway; names of forms and residue numbers follow that pathway's proteins.

Part of: Toll Like Receptor 10 (TLR10) Cascade; Toll Like Receptor 5 (TLR5) Cascade
Contains the pathways:
- MAP kinase activation

PMID: 9430229, 10435584, 16239509, 15728506

Genes (sub-pathways included) (17): ACA1, CST6, GCN4, HOG1, MKK1, MKK2, MSG5, PBS2, PPH21, PPH22, RTS1, SDP1, SKO1, SLT2, STE7, TPD3, YPK3